TRNA-queuosine biosynthesis in Paenibacillus taihuensis

Class: tRNA modification. Proteins placed by automatic annotation (unreviewed entries).

Member: preQ1 synthase (EC 1.7.1.13). Genes: queF (A8990_17020, A0A3D9Q646)
  7-aminomethyl-7-carbaguanine + 2 NADP(+) = 7-cyano-7-carbaguanine + 2 NADPH + 3 H(+) [RHEA:13409]
Member: tRNA-guanosine(34) preQ1 transglycosylase (EC 2.4.2.29). Genes: tgt (A8990_1342, A0A3D9QVT4)
  7-aminomethyl-7-carbaguanine + guanosine(34) in tRNA = 7-aminomethyl-7-carbaguanosine(34) in tRNA + guanine [RHEA:24104]
Member: S-adenosylmethionine:tRNA ribosyltransferase-isomerase (EC 2.4.99.17). Genes: queA (A8990_1343, A0A3D9QXE6)
  7-aminomethyl-7-carbaguanosine(34) in tRNA + S-adenosyl-L-methionine = epoxyqueuosine(34) in tRNA + adenine + L-methionine + 2 H(+) [RHEA:32155]
Member: epoxyqueuosine reductase (EC 1.17.99.6). Genes: queG (A8990_10637, A0A3D9SB69)
  epoxyqueuosine(34) in tRNA + AH2 = queuosine(34) in tRNA + A + H2O [RHEA:32159]
